EMBL GEMs Geofilum rubicundum JCM 15548: Pyruvate metabolism
Organism: Geofilum rubicundum JCM 15548
5 reactions and 6 genes.
The model file names no subsystems; reactions are grouped by the subsystem or pathway that their identifiers have in BiGG, VMH, KEGG or MetaCyc, so a group may be only a fragment of its pathway.

1. Acetate kinase, EC 2.7.2.15
   Acetate + ATP <=> Acetyl phosphate + ADP  (cytosol)
   Genes: WP_062125228.1

2. Phosphotransacetylase, EC 2.3.1.8
   Acetyl-CoA + Phosphate <=> Acetyl phosphate + CoA  (cytosol)
   Genes: WP_062125224.1 or WP_062125243.1

3. D-Lactaldehyde NAD+ oxidoreductase (glutathione-formylating)
   Reduced glutathione + D-Lactaldehyde + NAD+ <=> H+ + (R)-S-Lactoylglutathione + NADH  (cytosol)

4. Oxaloacetate decarboxylase, EC 4.1.1.3
   H+ + Oxaloacetate => CO2 + Pyruvate  (cytosol)
   Genes: WP_062126287.1

5. Pyruvate formate lyase, EC 2.3.1.54
   CoA + Pyruvate => Acetyl-CoA + Formate  (cytosol)
   Genes: WP_062123619.1 or (WP_062123619.1 and WP_062123621.1)

Genes: WP_062125228.1, WP_062126287.1, WP_062123619.1, WP_062123621.1, WP_062125224.1, WP_062125243.1